Drug metabolism - cytochrome P450 in Companilactobacillus futsaii
Subsystem of Lactobacillus futsaii JCM 17355 (Tjmoutinho/Lactobacillus), a genome-scale metabolic model of Companilactobacillus futsaii. It holds 3 reactions and 3 genes.
The model file names no subsystems; reactions are grouped by the subsystem or pathway that their identifiers have in BiGG, VMH, KEGG or MetaCyc, so a group may be only a fragment of its pathway.

1. 4-hydroxy-5-phenyltetrahydro-1,3-oxazin-2-one:NAD+ oxidoreductase, EC 1.1.1.1
   NAD + 4-Hydroxy-5-phenyltetrahydro-1,3-oxazin-2-one <-> NADH + H+ + 5-Phenyl-1,3-oxazinane-2,4-dione  (cytosol)
   Genes: 1423818_._3_._peg_._1224 or 1423818_._3_._peg_._2244 or 1423818_._3_._peg_._50

2. alcophosphamide:NAD+ oxidoreductase, EC 1.1.1.1
   NADH + H+ + Aldophosphamide <-> NAD + Alcophosphamide  (cytosol)
   Genes: 1423818_._3_._peg_._1224 or 1423818_._3_._peg_._2244 or 1423818_._3_._peg_._50

3. 2-phenyl-1,3-propanediol monocarbamate:NAD+ oxidoreductase, EC 1.1.1.1
   NAD + 2-Phenyl-1,3-propanediol monocarbamate <-> NADH + H+ + 3-Carbamoyl-2-phenylpropionaldehyde  (cytosol)
   Genes: 1423818_._3_._peg_._1224 or 1423818_._3_._peg_._2244 or 1423818_._3_._peg_._50